Lipoprotein biosynthesis (diacylglyceryl transfer) in Psychrosphaera saromensis

Class: Protein modification. Proteins placed by automatic annotation (unreviewed entries).

Member: phosphatidylglycerol--prolipoprotein diacylglyceryl transferase (EC 2.5.1.145). Genes: lgt (BTO11_08405, A0A2S7UUQ7)
  L-cysteinyl-[prolipoprotein] + a 1,2-diacyl-sn-glycero-3-phospho-(1'-sn-glycerol) = an S-1,2-diacyl-sn-glyceryl-L-cysteinyl-[prolipoprotein] + sn-glycerol 1-phosphate + H(+) [RHEA:56712]
